# Vitamin B6 metabolism - Dyadobacter chenhuakuii
KEGG pathway dyc00750
Organism: Dyadobacter chenhuakuii (Prokaryotes > Bacteria > Bacteroidota > Dyadobacter)
The steps and any description are KEGG's general ones. This genome's genes are matched to them by orthology.
Class: Metabolism > Metabolism of cofactors and vitamins

[Reactions]
2-Oxo-3-hydroxy-4-phosphobutanoate <=> O-Phospho-4-hydroxy-L-threonine. O-Phospho-4-hydroxy-L-threonine + 2-Oxoglutarate <=> 2-Oxo-3-hydroxy-4-phosphobutanoate + L-Glutamate (R05085, EC 2.6.1.52). Catalysed by phosphoserine aminotransferase: NFI80_13750.
3-Amino-2-oxopropyl phosphate => Pyridoxine phosphate. 3-Amino-2-oxopropyl phosphate + 1-Deoxy-D-xylulose 5-phosphate <=> Pyridoxine phosphate + Orthophosphate + 2 H2O (R05838, EC 2.6.99.2). Catalysed by pyridoxine 5-phosphate synthase: NFI80_13575.
Pyridoxine phosphate => Pyridoxal phosphate. Pyridoxine phosphate + Oxygen <=> Hydrogen peroxide + Pyridoxal phosphate (R00278, EC 1.4.3.5). Catalysed by pyridoxamine 5'-phosphate oxidase: pdxH (NFI80_05835).
O-Phospho-4-hydroxy-L-threonine => 4-Hydroxy-L-threonine. O-Phospho-4-hydroxy-L-threonine + H2O <=> 4-Hydroxy-L-threonine + Orthophosphate (R05086, EC 4.2.3.1). Catalysed by threonine synthase: thrC (NFI80_18550).
Pyridoxine <=> Pyridoxal. Pyridoxine + NADP+ <=> Pyridoxal + NADPH + H+ (R01708, EC 1.1.1.65). Catalysed by pyridoxine 4-dehydrogenase: NFI80_09860.
Pyridoxine <=> Pyridoxal. Pyridoxine + Oxygen <=> Pyridoxal + Hydrogen peroxide (R01711, EC 1.4.3.5). Catalysed by pyridoxamine 5'-phosphate oxidase: pdxH.
Pyridoxamine phosphate => Pyridoxal phosphate. Pyridoxamine phosphate + H2O + Oxygen <=> Pyridoxal phosphate + Ammonia + Hydrogen peroxide (R00277, EC 1.4.3.5). Catalysed by pyridoxamine 5'-phosphate oxidase: pdxH.
Pyridoxamine <=> Pyridoxal. Pyridoxamine + H2O + Oxygen <=> Pyridoxal + Ammonia + Hydrogen peroxide (R01710, EC 1.4.3.5). Catalysed by pyridoxamine 5'-phosphate oxidase: pdxH.
